Iglc3
Organism: Mus musculus (translated from human by orthology)
Evidence: text mining, prediction, high-throughput screens or automatic expansion of pathway diagrams; not curated as such by hand
Identifier: P01845
Protein name: Ig lambda-3 chain C region

Text-mined or predicted regulation:
1. Znf263 (Zinc finger protein 263) regulates transcription of Iglc3 [PAZAR, DoRothEA confidence D; PMID 19887448]
2. Transcription factors without a cited paper, each regulates transcription of Iglc3: Egr1 [PAZAR, DoRothEA confidence D]